A KEGG organism pathway
Organism: Tistrella mobilis (Prokaryotes > Bacteria > Alphaproteobacteria > Tistrella)
Genes are placed on KEGG's reference pathway by orthology. The organism may not use every step.

## Reaction sequence 1
1. L-Aspartate => Iminoaspartate. L-Aspartate + Oxygen <=> Iminoaspartate + Hydrogen peroxide (R00481, EC 1.4.3.16). Catalysed by L-aspartate oxidase: nadB (TMO_1902).
2. Iminoaspartate => Quinolinate. Quinolinate + 2 H2O + Orthophosphate <=> Iminoaspartate + Glycerone phosphate (R04292, EC 2.5.1.72). Catalysed by quinolinate synthase: TMO_1901.
3. Quinolinate => Nicotinate D-ribonucleotide. Nicotinate D-ribonucleotide + Diphosphate + CO2 <=> Quinolinate + 5-Phospho-alpha-D-ribose 1-diphosphate (R03348, EC 2.4.2.19). Catalysed by nicotinate-nucleotide pyrophosphorylase (carboxylating): nadC (TMO_1903).
4. Nicotinate D-ribonucleotide <=> Deamino-NAD+. ATP + Nicotinate D-ribonucleotide <=> Diphosphate + Deamino-NAD+ (R03005, EC 2.7.7.18). Catalysed by nicotinate-nucleotide adenylyltransferase: nadD (TMO_2970).
5. Deamino-NAD+ => NAD+. ATP + Deamino-NAD+ + Ammonia <=> AMP + Diphosphate + NAD+ (R00189, EC 6.3.1.5). Catalysed by NAD+ synthase: nadE (TMO_2299).

## Further reactions
Maleamate => Maleic acid. Maleic acid + Ammonia <=> Maleamate + H2O (R03540, EC 3.5.1.107). Catalysed by maleamate amidohydrolase: TMO_a0287.
Maleic acid <=> Fumarate (R01087, EC 5.2.1.1). Catalysed by maleate isomerase: TMO_a0282, TMO_a0378, TMO_b0386.
Succinate semialdehyde => Succinate. Succinate semialdehyde + NAD+ + H2O <=> Succinate + NADH + H+ (R00713, EC 1.2.1.16). Catalysed by succinate-semialdehyde dehydrogenase / glutarate-semialdehyde dehydrogenase: gabD (TMO_2303), gabD (TMO_a0340), gabD (TMO_b0421).
Succinate semialdehyde => Succinate. Succinate semialdehyde + NADP+ + H2O <=> Succinate + NADPH + H+ (R00714, EC 1.2.1.16, 1.2.1.79). Catalysed by succinate-semialdehyde dehydrogenase / glutarate-semialdehyde dehydrogenase: gabD.
Nicotinate D-ribonucleotide <=> Nicotinate. Nicotinate D-ribonucleotide + Diphosphate + ADP + Orthophosphate <=> Nicotinate + 5-Phospho-alpha-D-ribose 1-diphosphate + ATP + H2O + H+ (R01724, EC 6.3.4.21). Catalysed by nicotinate phosphoribosyltransferase: TMO_2300.
Nicotinate D-ribonucleotide => Nicotinate D-ribonucleoside. Nicotinate D-ribonucleotide + H2O <=> Nicotinate D-ribonucleoside + Orthophosphate (R03346, EC 3.1.3.5). Catalysed by 5'/3'-nucleotidase: TMO_0640, surE (TMO_1540); 5'-nucleotidase / UDP-sugar diphosphatase: TMO_c0191.
Deamino-NAD+ => Nicotinate D-ribonucleotide. Deamino-NAD+ + H2O <=> AMP + Nicotinate D-ribonucleotide (R03004, EC 3.6.1.22, 3.6.1.9). Catalysed by NAD+ diphosphatase: nudC (TMO_2685); nucleoside triphosphate diphosphatase: mazG (TMO_1693).
NAD+ => Nicotinamide D-ribonucleotide. NAD+ + H2O <=> AMP + Nicotinamide D-ribonucleotide (R00103, EC 3.6.1.22, 3.6.1.9). Catalysed by NAD+ diphosphatase: nudC; nucleoside triphosphate diphosphatase: mazG.
Nicotinamide D-ribonucleotide <=> NAD+. ATP + Nicotinamide D-ribonucleotide <=> Diphosphate + NAD+ (R00137, EC 2.7.7.18). Catalysed by nicotinate-nucleotide adenylyltransferase: nadD.
NAD+ => NADP+. ATP + NAD+ <=> ADP + NADP+ (R00104, EC 2.7.1.23). Catalysed by NAD+ kinase: ppnK (TMO_1218).
NAD+ => Nicotinamide. NAD+ + Histone N6-acetyl-L-lysine + H2O <=> Nicotinamide + Histone-L-lysine + O-Acetyl-ADP-ribose + H+ (R10633, EC 2.3.1.286). Catalysed by NAD-dependent protein deacetylase/lipoamidase: npdA (TMO_c0842).
NAD+ => Nicotinamide. NAD+ + Protein N6-acetyl-L-lysine + H2O <=> Nicotinamide + Protein lysine + O-Acetyl-ADP-ribose + H+ (R10634, EC 2.3.1.286). Catalysed by NAD-dependent protein deacetylase/lipoamidase: npdA.
NAD+ <=> NADP+. NADPH + NAD+ + H+ <=> NADP+ + NADH + H+ (R13176, EC 7.1.1.1). Catalysed by proton-translocating NAD(P)+ transhydrogenase subunit alpha: TMO_0827, TMO_0828; proton-translocating NAD(P)+ transhydrogenase subunit beta: pntB (TMO_0829).
Nicotinamide D-ribonucleotide => Nicotinate D-ribonucleotide. Nicotinamide D-ribonucleotide + H2O <=> Nicotinate D-ribonucleotide + Ammonia (R02322, EC 3.5.1.42). Catalysed by nicotinamide-nucleotide amidase: ygaD (TMO_1709), cinA (TMO_a0433).
Nicotinamide D-ribonucleotide => Nicotinamide-beta-riboside. Nicotinamide D-ribonucleotide + H2O <=> Nicotinamide-beta-riboside + Orthophosphate (R02323, EC 3.1.3.5). Catalysed by 5'/3'-nucleotidase: TMO_0640, surE; 5'-nucleotidase / UDP-sugar diphosphatase: TMO_c0191.

This pathway is Nicotinate and nicotinamide metabolism - Tistrella mobilis.
KEGG pathway tmo00760
Class: Metabolism > Metabolism of cofactors and vitamins

## Modules complete in this genome
NAD biosynthesis, aspartate => quinolinate => NAD (M00115)
